Carbohydrate-active enzymes of one genome, by CAZy family (locus or protein name [GenBank protein]).
Glycoside Hydrolases (GH) in 14 proteins; GlycosylTransferases (GT) in 8 proteins; Carbohydrate Esterases (CE) in 1 proteins; Carbohydrate-Binding Modules (CBM) in 2 proteins

GH19 (1): MNL06_03070 [UNF46088.1]
GH23 (3): MNL06_04835 [UNF44912.1]; MNL06_01760 [UNF45855.1]; MNL06_02930 [UNF46060.1]
GH24 (4): MNL06_02965 [UNF46067.1]; MNL06_06410 [UNF45178.1]; MNL06_00780 [UNF45678.1]; MNL06_03730 [UNF46205.1]
GH103 (1): MNL06_00285 [UNF45583.1]
GHnc (3): MNL06_08205 [UNF45502.1]; MNL06_07265 [UNF45323.1]; MNL06_03495 [UNF46161.1]
GT4 (1): MNL06_01640 [UNF45832.1]
GT19 (1): MNL06_02430 (LpxB) [UNF45976.1]
GT28 (1): MNL06_04785 [UNF44903.1]
GT30 (1): MNL06_00740 (WaaA) [UNF45670.1]
GT51 (2): MNL06_01430 [UNF45791.1]; MNL06_03355 [UNF46135.1]
GT84+GH189+GH94 (1): MNL06_08235 [UNF45507.1]
GT119 (1): MNL06_04790 [UNF44904.1]
CE11 (1): MNL06_04750 (LpxC) [UNF44896.1]
CBM50 (2): MNL06_08135 (LysM) [UNF45490.1]; MNL06_02070 [UNF45914.1]

This is Bartonella krasnovii 75A_1b.